RNA biosynthesis > RNA polymerase II-dependent transcription > transcription elongation > SPT4-SPT5 transcription elongation complex > component SPT5
Punica granatum, MapMan bin assignment (PLAZA 5.0)

Identifier: 15.3.5.3.2
Parent bin: RNA biosynthesis > RNA polymerase II-dependent transcription > transcription elongation > SPT4-SPT5 transcription elongation complex

Genes assigned to this bin (1):
- PGR042G1363
